Pathway: Vancomycin resistance - Methylocystis heyeri
KEGG pathway mhey01502
Organism: Methylocystis heyeri (Prokaryotes > Bacteria > Alphaproteobacteria > Methylocystis)
Derived from the reference map by orthology, which does not show that the pathway is active here.
Only part of this genome's gene assignments is listed here.
Class: Human Diseases > Drug resistance: antimicrobial

[Genes]
* H2LOC_008280: phospho-N-acetylmuramoyl-pentapeptide-transferase [K01000; EC 2.7.8.13]
* alr (H2LOC_003055): alanine racemase [K01775; EC 5.1.1.1]
* H2LOC_008205: D-alanine--D-alanine ligase [K01921; EC 6.3.2.4]
* H2LOC_008285: UDP-N-acetylmuramoylalanyl-D-glutamyl-2,6-diaminopimelate--D-alanyl-D-alanine ligase [K01929; EC 6.3.2.10]
* H2LOC_008265: UDP-N-acetylglucosamine--N-acetylmuramyl-(pentapeptide) pyrophosphoryl-undecaprenol N-acetylglucosamine transferase [K02563; EC 2.4.1.227]
* H2LOC_008475: peptidase M15 [K08641; EC 3.4.13.22]
